Glycolysis/gluconeogenesis in Psychrobacter glaciei
Subsystem of Psychrobacter_glaciei_A18_bc62_testmultiplegenomes (TheMEMOLab/SalmonMicrobialGenomeAtlas_SMGA), a genome-scale metabolic model of Psychrobacter glaciei. It holds 21 reactions and 33 genes.

reaction | equation | compartment | EC | gene rule | PMID
alcohol dehydrogenase (ethanol) | Ethanol + NAD+ ⇌ Acetaldehyde + H+ + NADH | cytosol | 1.1.1.1, 1.1.1.71 | Psychrobacter_glaciei_A18_bc62__testmultiplegenomes.RAST.CDS.2890 or Psychrobacter_glaciei_A18_bc62__testmultiplegenomes.RAST.CDS.1018 or Psychrobacter_glaciei_A18_bc62__testmultiplegenomes.RAST.CDS.2840 or Psychrobacter_glaciei_A18_bc62__testmultiplegenomes.RAST.CDS.2889 | -
Aldehyde Dehydrogenase (Acetaldehyde, NAD) | Acetaldehyde + H2O + NAD+ → Acetate + 2 H+ + NADH | cytosol | 1.2.1.3, 1.2.1.5 | Psychrobacter_glaciei_A18_bc62__testmultiplegenomes.RAST.CDS.928 or Psychrobacter_glaciei_A18_bc62__testmultiplegenomes.RAST.CDS.476 or Psychrobacter_glaciei_A18_bc62__testmultiplegenomes.RAST.CDS.1461 or Psychrobacter_glaciei_A18_bc62__testmultiplegenomes.RAST.CDS.1499 or Psychrobacter_glaciei_A18_bc62__testmultiplegenomes.RAST.CDS.1316 | -
Acetyl Coenzyme A Synthetase | Acetate + ATP + CoA → Acetyl-CoA + AMP + Diphosphate | cytosol | 6.2.1.1 | (Psychrobacter_glaciei_A18_bc62__testmultiplegenomes.RAST.CDS.801 or Psychrobacter_glaciei_A18_bc62__testmultiplegenomes.RAST.CDS.800) or Psychrobacter_glaciei_A18_bc62__testmultiplegenomes.RAST.CDS.2444 | -
pyruvate dehydrogenase (dihydrolipoamide) reversible | S-Acetyldihydrolipoamide + CoA ⇌ Acetyl-CoA + dihydrolipoamide | cytosol | 2.3.1.12, 2.3.1.168 | Psychrobacter_glaciei_A18_bc62__testmultiplegenomes.RAST.CDS.884 | -
pyruvate dehydrogenase (dihydrolipoamide dehydrogenase) | dihydrolipoamide + NAD+ → H+ + lipoamide + NADH | cytosol | - | Psychrobacter_glaciei_A18_bc62__testmultiplegenomes.RAST.CDS.2580 or Psychrobacter_glaciei_A18_bc62__testmultiplegenomes.RAST.CDS.1643 | -
Aldehyde Dehydrogenase (Acetaldehyde, NADP) | Acetaldehyde + H2O + NADP+ → Acetate + 2 H+ + NADPH | cytosol | 1.2.1.-, 1.2.1.4, 1.2.1.5 | Psychrobacter_glaciei_A18_bc62__testmultiplegenomes.RAST.CDS.743 or Psychrobacter_glaciei_A18_bc62__testmultiplegenomes.RAST.CDS.1244 or Psychrobacter_glaciei_A18_bc62__testmultiplegenomes.RAST.CDS.742 | -
Thiamin diphosphate carboxylase | Acetaldehyde + Thiamine diphosphate ⇌ Hydroxy ethyl Thiamin diphosphate | cytosol | - | Psychrobacter_glaciei_A18_bc62__testmultiplegenomes.RAST.CDS.1512 | -
aldehyde dehydrogenase D glyceraldehyde NAD | D-Glyceraldehyde + H2O + NAD+ → D-glycerate + 2 H+ + NADH | cytosol | - | Psychrobacter_glaciei_A18_bc62__testmultiplegenomes.RAST.CDS.1461 or Psychrobacter_glaciei_A18_bc62__testmultiplegenomes.RAST.CDS.476 or Psychrobacter_glaciei_A18_bc62__testmultiplegenomes.RAST.CDS.928 or Psychrobacter_glaciei_A18_bc62__testmultiplegenomes.RAST.CDS.1316 or Psychrobacter_glaciei_A18_bc62__testmultiplegenomes.RAST.CDS.1499 | -
Enolase | D-Glycerate 2-phosphate ⇌ H2O + Phosphoenolpyruvate | cytosol | 4.2.1.11 | Psychrobacter_glaciei_A18_bc62__testmultiplegenomes.RAST.CDS.439 | -
Fructose-Bisphosphate Aldolase | D-Fructose 1,6-bisphosphate ⇌ Dihydroxyacetone phosphate + Glyceraldehyde 3-phosphate | cytosol | 4.1.2.13 | Psychrobacter_glaciei_A18_bc62__testmultiplegenomes.RAST.CDS.1766 or Psychrobacter_glaciei_A18_bc62__testmultiplegenomes.RAST.CDS.2609 | -
Triose-Phosphate Isomerase | Dihydroxyacetone phosphate ⇌ Glyceraldehyde 3-phosphate | cytosol | 5.3.1.1 | Psychrobacter_glaciei_A18_bc62__testmultiplegenomes.RAST.CDS.2641 | -
Glyceraldehyde-3-Phosphate Dehydrogenase | Glyceraldehyde 3-phosphate + NAD+ + phosphate ⇌ 3-Phospho-D-glyceroyl phosphate + H+ + NADH | cytosol | 1.2.1.12, 1.2.1.59 | Psychrobacter_glaciei_A18_bc62__testmultiplegenomes.RAST.CDS.479 | -
D-Glyceraldehyde-3-phosphate:NADP+ oxidoreductase(phosphorylating) | Glyceraldehyde 3-phosphate + NADP+ + phosphate ⇌ 3-Phospho-D-glyceroyl phosphate + H+ + NADPH | cytosol | - | Psychrobacter_glaciei_A18_bc62__testmultiplegenomes.RAST.CDS.552 | -
Phosphoglycerate Kinase | 3-Phospho-D-glycerate + ATP ⇌ 3-Phospho-D-glyceroyl phosphate + ADP | cytosol | 2.7.2.3 | Psychrobacter_glaciei_A18_bc62__testmultiplegenomes.RAST.CDS.1768 | -
Fructose-Bisphosphatase | D-Fructose 1,6-bisphosphate + H2O → D-Fructose 6-phosphate + phosphate | cytosol | 3.1.3.11 | Psychrobacter_glaciei_A18_bc62__testmultiplegenomes.RAST.CDS.1987 | -
beta-D-Glucose 6-phosphate ketol-isomerase | beta-D-glucose 6-phosphate ⇌ D-Fructose 6-phosphate | cytosol | 5.3.1.9 | Psychrobacter_glaciei_A18_bc62__testmultiplegenomes.RAST.CDS.2563 | -
Glucose-6-Phosphate Isomerase | D-Glucose 6-phosphate ⇌ D-Fructose 6-phosphate | cytosol | 5.3.1.9 | Psychrobacter_glaciei_A18_bc62__testmultiplegenomes.RAST.CDS.2563 | -
Phosphoglycerate Mutase | D-Glycerate 2-phosphate ⇌ 3-Phospho-D-glycerate | cytosol | 5.4.2.1, 5.4.2.11, 5.4.2.12 | Psychrobacter_glaciei_A18_bc62__testmultiplegenomes.RAST.CDS.1778 or Psychrobacter_glaciei_A18_bc62__testmultiplegenomes.RAST.CDS.1777 | -
Phosphoglucomutase | D-Glucose 1-phosphate ⇌ D-Glucose 6-phosphate | cytosol | 5.4.2.2, 5.4.2.5, 5.4.2.8 | - | -
Pyruvate,phosphate dikinase. | ATP + phosphate + Pyruvate → AMP + H+ + Phosphoenolpyruvate + Diphosphate | cytosol | 2.7.9.1 | Psychrobacter_glaciei_A18_bc62__testmultiplegenomes.RAST.CDS.2698 | -
phosphoenolpyruvate synthase | ATP + H2O + Pyruvate → AMP + 2 H+ + Phosphoenolpyruvate + phosphate | cytosol | 2.7.9.2 | Psychrobacter_glaciei_A18_bc62__testmultiplegenomes.RAST.CDS.816 or Psychrobacter_glaciei_A18_bc62__testmultiplegenomes.RAST.CDS.817 | -

Genes: Psychrobacter_glaciei_A18_bc62__testmultiplegenomes.RAST.CDS.801, Psychrobacter_glaciei_A18_bc62__testmultiplegenomes.RAST.CDS.800, Psychrobacter_glaciei_A18_bc62__testmultiplegenomes.RAST.CDS.2444, Psychrobacter_glaciei_A18_bc62__testmultiplegenomes.RAST.CDS.2890, Psychrobacter_glaciei_A18_bc62__testmultiplegenomes.RAST.CDS.1018, Psychrobacter_glaciei_A18_bc62__testmultiplegenomes.RAST.CDS.2840, Psychrobacter_glaciei_A18_bc62__testmultiplegenomes.RAST.CDS.2889, Psychrobacter_glaciei_A18_bc62__testmultiplegenomes.RAST.CDS.928, Psychrobacter_glaciei_A18_bc62__testmultiplegenomes.RAST.CDS.476, Psychrobacter_glaciei_A18_bc62__testmultiplegenomes.RAST.CDS.1461, Psychrobacter_glaciei_A18_bc62__testmultiplegenomes.RAST.CDS.1499, Psychrobacter_glaciei_A18_bc62__testmultiplegenomes.RAST.CDS.1316, Psychrobacter_glaciei_A18_bc62__testmultiplegenomes.RAST.CDS.743, Psychrobacter_glaciei_A18_bc62__testmultiplegenomes.RAST.CDS.1244, Psychrobacter_glaciei_A18_bc62__testmultiplegenomes.RAST.CDS.742, Psychrobacter_glaciei_A18_bc62__testmultiplegenomes.RAST.CDS.439, Psychrobacter_glaciei_A18_bc62__testmultiplegenomes.RAST.CDS.1766, Psychrobacter_glaciei_A18_bc62__testmultiplegenomes.RAST.CDS.2609, Psychrobacter_glaciei_A18_bc62__testmultiplegenomes.RAST.CDS.1987, Psychrobacter_glaciei_A18_bc62__testmultiplegenomes.RAST.CDS.2563, Psychrobacter_glaciei_A18_bc62__testmultiplegenomes.RAST.CDS.479, Psychrobacter_glaciei_A18_bc62__testmultiplegenomes.RAST.CDS.552, Psychrobacter_glaciei_A18_bc62__testmultiplegenomes.RAST.CDS.884, Psychrobacter_glaciei_A18_bc62__testmultiplegenomes.RAST.CDS.2580, Psychrobacter_glaciei_A18_bc62__testmultiplegenomes.RAST.CDS.1643, Psychrobacter_glaciei_A18_bc62__testmultiplegenomes.RAST.CDS.1768, Psychrobacter_glaciei_A18_bc62__testmultiplegenomes.RAST.CDS.1778, Psychrobacter_glaciei_A18_bc62__testmultiplegenomes.RAST.CDS.1777, Psychrobacter_glaciei_A18_bc62__testmultiplegenomes.RAST.CDS.2698, Psychrobacter_glaciei_A18_bc62__testmultiplegenomes.RAST.CDS.816, Psychrobacter_glaciei_A18_bc62__testmultiplegenomes.RAST.CDS.817, Psychrobacter_glaciei_A18_bc62__testmultiplegenomes.RAST.CDS.1512, Psychrobacter_glaciei_A18_bc62__testmultiplegenomes.RAST.CDS.2641